Methionine Metabolism in Nocardiopsis ganjiahuensis DSM 45031
Subsystem of EMBL GEMs Nocardiopsis ganjiahuensis DSM 45031, a genome-scale metabolic model of Nocardiopsis ganjiahuensis DSM 45031. It holds 19 reactions and 13 genes.
The model file names no subsystems; reactions are grouped by the subsystem or pathway that their identifiers have in BiGG, VMH, KEGG or MetaCyc, so a group may be only a fragment of its pathway.

1. Homoserine O trans acetylase (HSERTA), EC 2.3.1.31
   Acetyl-CoA + L-Homoserine <=> CoA + O Acetyl L homoserine  (cytosol)

2. O acetylhomoserine  thiol  lyase (AHSERL2), EC 2.5.1.49
   Hydrogen sulfide + O Acetyl L homoserine => Acetate + H+ + L-Homocysteine  (cytosol)
   Genes: WP_017589529.1

3. Adenosylhomocysteinase (AHCi), EC 3.3.1.1
   S-Adenosyl-L-homocysteine + H2O <=> Adenosine + L-Homocysteine  (cytosol)
   Genes: WP_017585141.1 or WP_017585142.1

4. Cystathionine beta synthase (CYSTS), EC 4.2.1.22
   L-Homocysteine + L-Serine => L-Cystathionine + H2O  (cytosol)
   Genes: WP_017590700.1

5. Cystathionine g lyase (CYSTGL), EC 4.4.1.1
   L-Cystathionine + H2O => 2-Oxobutanoate + L-Cysteine + Ammonium  (cytosol)
   Genes: WP_017589529.1

6. O-succinylhomoserine lyase (L-cysteine) (SHSL1), EC 2.5.1.48
   L-Cysteine + O-Succinyl-L-homoserine => L-Cystathionine + H+ + Succinate  (cytosol)
   Genes: WP_017589529.1

7. Cystathionine b-lyase (CYSTL), EC 4.4.1.8
   L-Cystathionine + H2O => L-Homocysteine + Ammonium + Pyruvate  (cytosol)
   Genes: WP_017589529.1

8. Homocysteine S-methyltransferase (HCYSMT), EC 2.1.1.10
   S-Adenosyl-L-methionine + L-Homocysteine => S-Adenosyl-L-homocysteine + H+ + L-Methionine  (cytosol)
   Genes: WP_017585818.1 or WP_017587310.1

9. Cytosine 5 methyltransferase (CYTOM), EC 2.1.1.37
   S-Adenosyl-L-methionine + Cytosine <=> S-Adenosyl-L-homocysteine + H+ + 5-Methylcytosine  (cytosol)

10. Methionine adenosyltransferase (METAT), EC 2.5.1.6
   ATP + H2O + L-Methionine => S-Adenosyl-L-methionine + Phosphate + Diphosphate  (cytosol)
   Genes: WP_026119826.1

11. Methionine g lyase (METGL), EC 4.4.1.11
   H2O + L-Methionine => 2-Oxobutanoate + Ammonium + Methanethiol  (cytosol)
   Genes: WP_017589529.1

12. Methionine oxidation (spontaneous) (METOX1s)
   Hydrogen peroxide + L-Methionine => H2O + L-Methionine Sulfoxide  (cytosol)
   Genes: none (spontaneous)

13. L-methionine-S-oxide reductase (METSOXR1), EC 1.8.4.14
   L-Methionine Sulfoxide + Reduced thioredoxin => H2O + L-Methionine + Oxidized thioredoxin  (cytosol)
   Genes: (WP_017588061.1 and WP_083936362.1) or (WP_017590652.1 and WP_083936362.1) or (WP_026119466.1 and WP_083936362.1)

14. Methionine oxidation 2 (spontaneous) (METOX2s)
   Hydrogen peroxide + L-Methionine => H2O + L-methionine-R-sulfoxide  (cytosol)
   Genes: none (spontaneous)

15. L-methionine-R-sulfoxide reductase (METSOXR2), EC 1.8.4.14
   L-methionine-R-sulfoxide + Reduced thioredoxin => H2O + L-Methionine + Oxidized thioredoxin  (cytosol)
   Genes: WP_017588620.1

16. Methionine synthase (METS), EC 2.1.1.13
   5-Methyltetrahydrofolate + L-Homocysteine => H+ + L-Methionine + 5,6,7,8-Tetrahydrofolate  (cytosol)
   Genes: WP_083936453.1

17. Homoserine O-succinyltransferase (HSST), EC 2.3.1.46
   L-Homoserine + Succinyl-CoA => CoA + O-Succinyl-L-homoserine  (cytosol)

18. O-succinylhomoserine lyase (H2S) (SHSL2r), EC 2.5.1.48
   Hydrogen sulfide + O-Succinyl-L-homoserine => H+ + L-Homocysteine + Succinate  (cytosol)
   Genes: WP_017589529.1

19. O succinylhomoserine lyase  elimination   reversible (SHSL4r), EC 4.2.99.9
   H2O + O-Succinyl-L-homoserine => 2-Oxobutanoate + H+ + Ammonium + Succinate  (cytosol)
   Genes: WP_017589529.1

Genes: WP_017585141.1, WP_017585142.1, WP_017589529.1, WP_017590700.1, WP_017585818.1, WP_017587310.1, WP_026119826.1, WP_083936453.1, WP_017588061.1, WP_083936362.1, WP_017590652.1, WP_026119466.1, WP_017588620.1